A KEGG organism pathway
Organism: Zoogloeaceae bacteirum Par-f-2 (Prokaryotes > Bacteria > Betaproteobacteria > unclassified Zoogloeaceae)
Genes are placed on KEGG's reference pathway by orthology. The organism may not use every step.

Reactions:
* Acetyl-CoA <=> Acetoacetyl-CoA. 2 Acetyl-CoA <=> CoA + Acetoacetyl-CoA (R00238, EC 2.3.1.9). Catalysed by acetyl-CoA C-acetyltransferase: C3497_01080, C3497_08480, C3497_00160.
* (S)-3-Hydroxy-3-methylglutaryl-CoA => Acetoacetate + Acetyl-CoA. (S)-3-Hydroxy-3-methylglutaryl-CoA <=> Acetyl-CoA + Acetoacetate (R01360, EC 4.1.3.4). Catalysed by hydroxymethylglutaryl-CoA lyase: C3497_01115.
* Succinate semialdehyde => Succinate. Succinate semialdehyde + NAD+ + H2O <=> Succinate + NADH + H+ (R00713, EC 1.2.1.16). Catalysed by succinate-semialdehyde dehydrogenase / glutarate-semialdehyde dehydrogenase: C3497_05805.
* Succinate semialdehyde => Succinate. Succinate semialdehyde + NADP+ + H2O <=> Succinate + NADPH + H+ (R00714, EC 1.2.1.16, 1.2.1.79). Catalysed by succinate-semialdehyde dehydrogenase / glutarate-semialdehyde dehydrogenase: C3497_05805.
* Acetoacetate => Acetoacetyl-CoA. ATP + Acetoacetate + CoA <=> AMP + Diphosphate + Acetoacetyl-CoA (R01357, EC 6.2.1.16). Catalysed by acetoacetyl-CoA synthetase: C3497_05240.
* Succinate <=> Fumarate. Quinone + Succinate <=> Hydroquinone + Fumarate (R02164, EC 1.3.5.1). Catalysed by succinate dehydrogenase flavoprotein subunit: C3497_07080; succinate dehydrogenase iron-sulfur subunit: sdhB (C3497_07075); succinate dehydrogenase cytochrome b subunit: sdhC (C3497_07090); succinate dehydrogenase membrane anchor subunit: sdhD (C3497_07085).
* Pyruvate => (S)-2-Acetolactate. (S)-2-Acetolactate + CO2 <=> 2 Pyruvate (R00226, EC 2.2.1.6). Catalysed by acetolactate synthase I/II/III large subunit: C3497_05695, C3497_04025; acetolactate synthase I/III small subunit: C3497_05690, C3497_04030.
* Butanoyl-CoA => Crotonoyl-CoA. Butanoyl-CoA + FAD <=> FADH2 + Crotonoyl-CoA (R01175, EC 1.3.8.1). Catalysed by butyryl-CoA dehydrogenase: C3497_01085.
* Crotonoyl-CoA <=> (S)-3-Hydroxybutanoyl-CoA. (S)-3-Hydroxybutanoyl-CoA <=> Crotonoyl-CoA + H2O (R03026, EC 4.2.1.17). Catalysed by enoyl-CoA hydratase: C3497_11505; 3-hydroxyacyl-CoA dehydrogenase / enoyl-CoA hydratase / 3-hydroxybutyryl-CoA epimerase: C3497_00170.
* (S)-3-Hydroxybutanoyl-CoA <=> Acetoacetyl-CoA. (S)-3-Hydroxybutanoyl-CoA + NAD+ <=> Acetoacetyl-CoA + NADH + H+ (R01975, EC 1.1.1.35). Catalysed by 3-hydroxyacyl-CoA dehydrogenase / enoyl-CoA hydratase / 3-hydroxybutyryl-CoA epimerase: C3497_00170; 3-hydroxyacyl-CoA dehydrogenase: C3497_00185.
* (S)-3-Hydroxybutanoyl-CoA <=> Acetoacetyl-CoA. (S)-3-Hydroxybutanoyl-CoA + NADP+ <=> Acetoacetyl-CoA + NADPH + H+ (R01976, EC 1.1.1.157). Catalysed by 3-hydroxybutyryl-CoA dehydrogenase: C3497_03995, paaC (C3497_00795).
* (S)-3-Hydroxybutanoyl-CoA <=> (R)-3-Hydroxybutanoyl-CoA (R03276, EC 5.1.2.3). Catalysed by 3-hydroxyacyl-CoA dehydrogenase / enoyl-CoA hydratase / 3-hydroxybutyryl-CoA epimerase: C3497_00170.
* (R)-3-Hydroxybutanoyl-CoA <=> Acetoacetyl-CoA. (R)-3-Hydroxybutanoyl-CoA + NADP+ <=> Acetoacetyl-CoA + NADPH + H+ (R01977, EC 1.1.1.36). Catalysed by acetoacetyl-CoA reductase: C3497_03935, C3497_03940.
* (R)-3-Hydroxybutanoyl-CoA <=> Crotonoyl-CoA. (R)-3-Hydroxybutanoyl-CoA <=> Crotonoyl-CoA + H2O (R03027, EC 4.2.1.55). Catalysed by 3-hydroxybutyryl-CoA dehydratase: C3497_03825.
* (R)-3-Hydroxybutanoyl-CoA <=> Poly-beta-hydroxybutyrate. n (R)-3-Hydroxybutanoyl-CoA <=> Poly-beta-hydroxybutyrate + n CoA (R04254, EC 2.3.1.304). Catalysed by poly[(R)-3-hydroxyalkanoate] polymerase subunit PhaC: C3497_01055, C3497_09975, C3497_03930.

The pathway described above: Butanoate metabolism - Zoogloeaceae bacteirum Par-f-2
KEGG pathway zpa00650
Class: Metabolism > Carbohydrate metabolism
